Pathway: Vancomycin resistance - Hymenobacter swuensis
KEGG pathway hsw01502
Organism: Hymenobacter swuensis (Prokaryotes > Bacteria > Bacteroidota > Hymenobacter)
Genes are placed on KEGG's reference pathway by orthology. The organism may not use every step.
Class: Human Diseases > Drug resistance: antimicrobial

## Genes
- Hsw_1025: hypothetical protein [K08641; EC 3.4.13.22]
- Hsw_2855: D-alanine--D-alanine ligase A [K01921; EC 6.3.2.4]
- Hsw_0324: putative bifunctional UDP-N-acetylmuramoyl-tripeptide:D-alanyl-D-alanine ligase/alanine racemase [K01798; EC 5.1.1.1, 6.3.2.10]
- Hsw_3784: UDP-N-acetylmuramoylalanyl-tripeptide-D-alanyl-D-alanine ligase [K01929; EC 6.3.2.10]
- Hsw_1171: phospho-N-acetylmuramoyl-pentapeptide-transferase [K01000; EC 2.7.8.13]
- Hsw_1175: UDP-N-acetylglucosamine-N-acetylmuramyl-(pentapeptide) pyrophosphoryl-undecaprenol N-acetylglucosamine transferase [K02563; EC 2.4.1.227]
